UMP biosynthesis via de novo pathway in [Ruminococcus] lactaris ATCC 29176

Class: Pyrimidine metabolism. Proteins placed by automatic annotation (unreviewed entries).

Sub-pathway: (S)-dihydroorotate from bicarbonate
Step 1 of 3: carbamoyl-phosphate synthase (glutamine-hydrolyzing) (EC 6.3.5.5); glutaminase (EC 3.5.1.2). Genes: carA (RUMLAC_01975, B5CR75)
  hydrogencarbonate + L-glutamine + 2 ATP + H2O = carbamoyl phosphate + L-glutamate + 2 ADP + phosphate + 2 H(+) [RHEA:18633]
  L-glutamine + H2O = L-glutamate + NH4(+) [RHEA:15889]
Step 1 of 3: carbamoyl-phosphate synthase (glutamine-hydrolyzing) (EC 6.3.5.5); carbamoyl-phosphate synthase (ammonia) (EC 6.3.4.16). Genes: carB (RUMLAC_01976, B5CR76)
  hydrogencarbonate + L-glutamine + 2 ATP + H2O = carbamoyl phosphate + L-glutamate + 2 ADP + phosphate + 2 H(+) [RHEA:18633]
  hydrogencarbonate + NH4(+) + 2 ATP = carbamoyl phosphate + 2 ADP + phosphate + 2 H(+) [RHEA:18029]
Step 2 of 3: aspartate carbamoyltransferase (EC 2.1.3.2). Genes: pyrB (RUMLAC_01737, B5CQJ0)
  carbamoyl phosphate + L-aspartate = N-carbamoyl-L-aspartate + phosphate + H(+) [RHEA:20013]
Step 3 of 3: dihydroorotase (EC 3.5.2.3). Genes: pyrC (RUMLAC_02547, B5CSW3)
  (S)-dihydroorotate + H2O = N-carbamoyl-L-aspartate + H(+) [RHEA:24296]

Sub-pathway: orotate from (S)-dihydroorotate (NAD(+) route)
Step 1 of 1: dihydroorotate dehydrogenase (NAD(+)) (EC 1.3.1.14). Genes: pyrD (RUMLAC_00353, B5CLN1)
  (S)-dihydroorotate + NAD(+) = orotate + NADH + H(+) [RHEA:13513]
  (S)-dihydroorotate + A = orotate + AH2 [RHEA:18073]

Sub-pathway: UMP from orotate
Step 1 of 2: orotate phosphoribosyltransferase (EC 2.4.2.10). Genes: pyrE (RUMLAC_00354, B5CLN2)
  orotidine 5'-phosphate + diphosphate = orotate + 5-phospho-alpha-D-ribose 1-diphosphate [RHEA:10380]
Step 2 of 2: orotidine-5'-phosphate decarboxylase (EC 4.1.1.23). Genes: pyrF (RUMLAC_00351, B5CLM9)
  orotidine 5'-phosphate + H(+) = UMP + CO2 [RHEA:11596]

Not placed at a step:
Other members. Genes: pyrK (RUMLAC_00352, B5CLN0)
